Leukotriene B4 biosynthesis in Aedes albopictus

Class: Lipid metabolism. Proteins placed by automatic annotation (unreviewed entries).

Member: leukotriene-A4 hydrolase (EC 3.3.2.6). Genes: A0A023EVM8
  leukotriene A4 + H2O = leukotriene B4 [RHEA:22324]
